# RNA processing > pre-mRNA splicing > U2-type-intron-specific major spliceosome > U2 small nuclear ribonucleoprotein particle (snRNP) > U2AF pre-RNA splicing auxiliary factor heterodimer

Organism: Lolium perenne
Source: MapMan bin assignment (PLAZA 5.0)

RNA processing > pre-mRNA splicing > U2-type-intron-specific major spliceosome > U2 small nuclear ribonucleoprotein particle (snRNP) > U2AF pre-RNA splicing auxiliary factor heterodimer > small subunit U2AF1/U2AF35 (3):
V3.Lp_chr1_0G18152, V3.Lp_chr3_0G14482, V3.Lp_chr5_0G15574

RNA processing > pre-mRNA splicing > U2-type-intron-specific major spliceosome > U2 small nuclear ribonucleoprotein particle (snRNP) > U2AF pre-RNA splicing auxiliary factor heterodimer > large subunit U2AF2/U2AF65 (3):
- V3.Lp_chr4_0G13704
- V3.Lp_chr5_0G18644
- V3.Lp_chr4_0G14482

Identifier: 16.2.1.2.11
Parent bin: RNA processing > pre-mRNA splicing > U2-type-intron-specific major spliceosome > U2 small nuclear ribonucleoprotein particle (snRNP)
Child terms with annotated genes: RNA processing > pre-mRNA splicing > U2-type-intron-specific major spliceosome > U2 small nuclear ribonucleoprotein particle (snRNP) > U2AF pre-RNA splicing auxiliary factor heterodimer > small subunit U2AF1/U2AF35 (3); RNA processing > pre-mRNA splicing > U2-type-intron-specific major spliceosome > U2 small nuclear ribonucleoprotein particle (snRNP) > U2AF pre-RNA splicing auxiliary factor heterodimer > large subunit U2AF2/U2AF65 (3)
